Target: Tmem219
Organism: Rattus norvegicus (translated from human by orthology)
Identifier: A0A8I6AHK8

Regulation collected from pathway and interaction resources:
1. Igfbp3 acts on Tmem219 [CellChatDB, CellPhoneDB, IntAct; PMID 20353938]
2. Il13 (Interleukin-13) acts on Tmem219 [CellTalkDB; PMID 32103204]
3. A0A0G2JSI8 regulates transcription of Tmem219 [HTRIdb; PMID 20610535]
4. Binding partners, no direction known: A6KGB0 [HINT, IntAct; PMID 27629921, 29427412]